7,8-dihydroneopterin triphosphate biosynthesis in Algibacter pectinivorans

Class: Cofactor biosynthesis. Proteins placed by automatic annotation (unreviewed entries).

Sub-pathway: 7,8-dihydroneopterin triphosphate from GTP
Step 1 of 1: GTP cyclohydrolase I (EC 3.5.4.16). Genes: folE (SAMN04487987_10378, A0A1I1P1A5), folE (SAMN04487987_106115, A0A1I1QFC5), folE (SAMN04487987_10926, A0A1I1REV8), folE (SAMN04487987_11225, A0A1I1RZ00)
  GTP + H2O = 7,8-dihydroneopterin 3'-triphosphate + formate + H(+) [RHEA:17473]
